Organism: Ancylobacter rudongensis. Proteins placed by automatic annotation (unreviewed entries).

Sub-pathway: 2-amino-4-hydroxy-6-hydroxymethyl-7,8-dihydropteridine diphosphate from 7,8-dihydroneopterin triphosphate
Step 3 of 4: dihydroneopterin aldolase (EC 4.1.2.25). Genes: SAMN05660859_2913 (A0A1G4TFG1)
  7,8-dihydroneopterin = 6-hydroxymethyl-7,8-dihydropterin + glycolaldehyde [RHEA:10540]

Sub-pathway: 7,8-dihydrofolate from 2-amino-4-hydroxy-6-hydroxymethyl-7,8-dihydropteridine diphosphate and 4-aminobenzoate
Step 1 of 2: dihydropteroate synthase (EC 2.5.1.15). Genes: SAMN05660859_2838 (A0A1G4TEU0)
  (7,8-dihydropterin-6-yl)methyl diphosphate + 4-aminobenzoate = 7,8-dihydropteroate + diphosphate [RHEA:19949]
Step 2 of 2: tetrahydrofolate synthase (EC 6.3.2.17); dihydrofolate synthase (EC 6.3.2.12). Genes: SAMN05660859_2384 (A0A1G4SP71)
  (6S)-5,6,7,8-tetrahydrofolyl-(gamma-L-Glu)(n) + L-glutamate + ATP = (6S)-5,6,7,8-tetrahydrofolyl-(gamma-L-Glu)(n+1) + ADP + phosphate + H(+) [RHEA:10580]
  7,8-dihydropteroate + L-glutamate + ATP = 7,8-dihydrofolate + ADP + phosphate + H(+) [RHEA:23584]
  (6R)-5,10-methylenetetrahydrofolyl-(gamma-L-Glu)(n) + L-glutamate + ATP = (6R)-5,10-methylenetetrahydrofolyl-(gamma-L-Glu)(n+1) + ADP + phosphate + H(+) [RHEA:51912]
  10-formyltetrahydrofolyl-(gamma-L-Glu)(n) + L-glutamate + ATP = 10-formyltetrahydrofolyl-(gamma-L-Glu)(n+1) + ADP + phosphate + H(+) [RHEA:51904]

Sub-pathway: 5,6,7,8-tetrahydrofolate from 7,8-dihydrofolate
Step 1 of 1: dihydrofolate reductase (EC 1.5.1.3). Genes: SAMN05660859_3189 (A0A1G4TV64)
  (6S)-5,6,7,8-tetrahydrofolate + NADP(+) = 7,8-dihydrofolate + NADPH + H(+) [RHEA:15009]

Not placed at a step:
Other members. Genes: SAMN05660859_2839 (A0A1G4TEU2)

Pathway: tetrahydrofolate biosynthesis (cofactor biosynthesis) in Ancylobacter rudongensis.
